inosine-5'-phosphate biosynthesis II

Organism: Catharanthus roseus
Source: CroseusCyc enzyme list, placed on PMN pathways by enzyme name (computationally predicted pathway/genome database)

Reaction steps:
1. 5-amino-1-(5-phospho-β-D-ribosyl)imidazole + CO2 <=> 2 H+ + 5-amino-1-(5-phospho-D-ribosyl)imidazole-4-carboxylate (EC 4.1.1.21; AIRCARBOXY-RXN)
   enzyme: phosphoribosylaminoimidazole carboxylase, encoded by CRO_122943
2. ATP + 5-amino-1-(5-phospho-D-ribosyl)imidazole-4-carboxylate + L-aspartate => H+ + ADP + phosphate + 5'-phosphoribosyl-4-(N-succinocarboxamide)-5-aminoimidazole (EC 6.3.2.6; SAICARSYN-RXN)
   enzyme: phosphoribosylaminoimidazole-succinocarboxamide synthase, encoded by CRO_108115, CRO_108116
3. 5'-phosphoribosyl-4-(N-succinocarboxamide)-5-aminoimidazole => fumarate + 5-amino-1-(5-phospho-D-ribosyl)imidazole-4-carboxamide (EC 4.3.2.2; AICARSYN-RXN)
   enzyme: 5'-phosphoribosyl-4-(N-succinocarboxamide)-5-aminoimidazole lyase, encoded by CRO_118800
4. an N10-formyltetrahydrofolate + 5-amino-1-(5-phospho-D-ribosyl)imidazole-4-carboxamide => a tetrahydrofolate + 5-formamido-1-(5-phospho-D-ribosyl)-imidazole-4-carboxamide (EC 2.1.2.3; AICARTRANSFORM-RXN)
   enzyme: AICAR transformylase, encoded by CRO_108488
5. 5-formamido-1-(5-phospho-D-ribosyl)-imidazole-4-carboxamide => IMP + H2O (EC 3.5.4.10; IMPCYCLOHYDROLASE-RXN)
   enzyme: IMP cyclohydrolase, encoded by CRO_108488

Genes (5): CRO_122943, CRO_108115, CRO_108116, CRO_118800, CRO_108488

Identifier: PWY-6124
Synonyms: IMP biosynthesis II
Pathway class: Inosine-5'-phosphate Biosynthesis
Part of: superpathway of purine nucleotides de novo biosynthesis I
Linked pathways: 5-amino-1-(5-phospho-β-D-ribosyl)imidazole -> 5-Aminoimidazole Ribonucleotide Biosynthesis
Evidence in the reference record: computational

Summary (from the reference record of this pathway):
Summary from MetaCyc: De novo biosynthesis of purines starts with the synthesis of IMP, which can be converted to all other purines. In the bacterium Escherichia coli IMP is synthesized from 5-amino-1-(5-phospho-β-D-ribosyl)imidazole in 6 steps (see inosine-5'-phosphate biosynthesis I). In eukaryotes the pathway consists of only 5 steps. The difference is in the first two steps, which are replaced in eukaryotes with a single reaction. The first 3 steps of this pathway are catalyzed in the yeast Saccharomyces cerevisiae by individual enzymes, while the last two steps are catalyzed by a single multifunctional enzyme|. Saccharomyces cerevisiae possesses two isozymes of the multifunctional enzyme, encoded by the ADE16 and ADE17 genes. While these isozymes are indistinguishable with respect to activity, cellular location and subunit structure, they do differ in expression levels, and Ade17 is the major isozyme, accounting for approximately 90% activity[PMID 10877846, 9143321].
